1,6-anhydro-N-acetylmuramate degradation in Octadecabacter arcticus 238

Class: Amino-sugar metabolism. Proteins placed by automatic annotation (unreviewed entries).

Member: anhydro-N-acetylmuramic acid kinase (EC 2.7.1.170). Genes: anmK (OA238_c22230, M9RPE8)
  1,6-anhydro-N-acetyl-beta-muramate + ATP + H2O = N-acetyl-D-muramate 6-phosphate + ADP + H(+) [RHEA:24952]
